CMP-N-glycoloylneuraminate biosynthesis

Organism: Zea mays Ki11
Source: MaizeGDB_E2P2_Ki11 E2P2 pathway table (computationally predicted pathway/genome database)

Identifier: PWY-6144
Pathway class: CMP-sugar Biosynthesis
Expected taxonomic range: Eukaryota

Reactions in order:
1. CMP-N-acetyl-β-neuraminate + 2 ferrocytochrome b5 + dioxygen + 2 H+ => CMP-N-glycoloylneuraminate + 2 ferricytochrome b5 + H2O (EC 1.14.18.2; 1.14.18.2-RXN)
   enzyme: CMP-N-acetylneuraminate monooxygenase, encoded by Zm00030ab076630

Genes (1): Zm00030ab076630
